A KEGG organism pathway
Organism: Clostridium autoethanogenum (Prokaryotes > Bacteria > Clostridia > Clostridium)
Derived from the reference map by orthology, which does not show that the pathway is active here.

## Interactions and regulation (reference wiring, genes placed by orthology)
  Orthophosphate is linked to the complex of pstB + pstA + pstC + CAETHG_3321 [pstS] (relation type not given).
  Tungstate is linked to the complex of CAETHG_0097 [tupC] + CAETHG_0096 [tupB] + CAETHG_0095 [tupA] (relation type not given).
  Alkanesulfonate is linked to the complex of CAETHG_3939 [ssuB] + CAETHG_3938 [ssuC] + CAETHG_3940 [ssuA] (relation type not given).
  4-Amino-5-hydroxymethyl-2-methylpyrimidine/N-Formyl-4-amino-5-aminomethyl-2-methylpyrimidine is linked to the complex of CAETHG_0609 [thiZ] + CAETHG_0608 [thiX] + CAETHG_0607 [thiY] (relation type not given).
  Sodium cation is linked to the complex of CAETHG_3610 [natA] + CAETHG_3609 [natB] (relation type not given).
  Bacitracin is linked to the complex of CAETHG_2745 [bcrA]/CAETHG_2195 [bcrA] + CAETHG_2744 [bcrB] group (CAETHG_2744 [bcrB], CAETHG_2743 [bcrB], CAETHG_2194 [bcrB], CAETHG_2193 [bcrB]) (relation type not given).
  Spermidine/Putrescine is linked to the complex of CAETHG_0261 [potC] + CAETHG_0260 [potD] (relation type not given).
  Molybdate is linked to the complex of CAETHG_0313 [modC] + modB + modA (relation type not given).
  Lipoprotein is linked to the complex of CAETHG_2658 [lolD] + CAETHG_2657 [lolC_E_F] (relation type not given).
  Bacitracin is linked to the complex of CAETHG_3515 [bceA]/CAETHG_1016 [bceA] + CAETHG_1015 [bceB]/CAETHG_3516 [bceB] (relation type not given).
  S-Methyl-L-cysteine is linked to the complex of CAETHG_0889 [yxeO] + CAETHG_0890 [yxeN] + CAETHG_0891 [yxeM] (relation type not given).
  Galactose oligosaccharide/Cyclomaltodextrin/Maltodextrin is linked to CAETHG_1309 [cycB] (relation type not given).
  Bacitracin is linked to the complex of CAETHG_3506 [braD] + CAETHG_3507 [braE] (relation type not given).
  Melibiose/Raffinose/Isomaltotriose is linked to CAETHG_1464 [msmE] (relation type not given).
  D-Methionine is linked to the complex of CAETHG_2724 [metN]/CAETHG_2532 [metN] + CAETHG_2725 [metI]/CAETHG_2533 [metI] + CAETHG_1138 [metQ]/CAETHG_2726 [metQ] (relation type not given).
  Oligopeptide is linked to CAETHG_1550 [oppA] (relation type not given).
  Adenosine/Inosine/Uridine is linked to the complex of CAETHG_1809 [bmpA]/CAETHG_0999 [bmpA] + CAETHG_1806 [nupC]/CAETHG_0996 [nupC] + CAETHG_1808 [nupA]/CAETHG_0998 [nupA] + CAETHG_0997 [nupB]/CAETHG_1807 [nupB] (relation type not given).
  Zinc cation is linked to the complex of CAETHG_1108 [znuC] + CAETHG_1109 [znuB] + CAETHG_0318 [znuA] (relation type not given).
  Methyl beta-D-galactoside is linked to CAETHG_2989 [mglB] (relation type not given).
  AI-2/D-Ribose/D-Xylose is linked to the complex of CAETHG_2236 [rbsA] + CAETHG_2237 [rbsC] + CAETHG_2235 [rbsB] (relation type not given).
  D-Galactofuranose is linked to the complex of CAETHG_1385 [ytfQ] + CAETHG_1384 [ytfR] + yjfF/CAETHG_1383 [ytfT] (relation type not given).
  Cobalt ion is linked to the complex of cbiQ/CAETHG_1132 [cbiQ] + cbiM/CAETHG_0321 [cbiM] + CAETHG_1131 [cbiO]/CAETHG_0854 [cbiO] + CAETHG_0320 [cbiN] (relation type not given).
  Nickel is linked to the complex of cbiQ/CAETHG_1132 [cbiQ] + cbiM/CAETHG_0321 [cbiM] + CAETHG_1131 [cbiO]/CAETHG_0854 [cbiO] (relation type not given).
  Biotin is linked to CAETHG_0507 [bioY] (relation type not given).
  AI-2 is linked to the complex of CAETHG_4000 [lsrA] + CAETHG_4002 [lsrD] + CAETHG_4001 [lsrC] + CAETHG_4003 [lsrB] (relation type not given).
  Biotin is linked to the complex of CAETHG_1916 [ecfT]/CAETHG_0332 [ecfT] + CAETHG_1918 [ecfA1] + CAETHG_0507 [bioY] + CAETHG_1917 [ecfA2] (relation type not given).

## Genes
  CAETHG_0095: substrate-binding domain-containing protein [K05772]
  CAETHG_0096: ABC transporter permease [K05773]
  CAETHG_0097: ATP-binding cassette domain-containing protein [K06857; EC 7.3.2.6]
  CAETHG_3940: ABC transporter substrate-binding protein [K15553]
  CAETHG_3938: ABC transporter permease [K15554]
  CAETHG_3939: ABC transporter ATP-binding protein [K15555; EC 7.6.2.14]
  CAETHG_0607: ABC transporter substrate-binding protein [K15598]
  CAETHG_0608: ABC transporter permease [K15599]
  CAETHG_0609: ABC transporter ATP-binding protein [K15600]
  modA (CAETHG_0671): molybdate ABC transporter substrate-binding protein [K02020]
  modA (CAETHG_0315): molybdate ABC transporter substrate-binding protein [K02020]
  modB (CAETHG_0314): molybdate ABC transporter permease subunit [K02018]
  CAETHG_0313: sulfate/molybdate ABC transporter ATP-binding protein [K02017; EC 7.3.2.5]
  CAETHG_0260: spermidine/putrescine ABC transporter substrate-binding protein [K11069]
  CAETHG_0261: ABC transporter permease subunit [K11070]
  CAETHG_1309: maltose ABC transporter substrate-binding protein [K15770]
  CAETHG_1464: extracellular solute-binding protein [K10117]
  CAETHG_1809: BMP family ABC transporter substrate-binding protein [K07335]
  CAETHG_0999: BMP family ABC transporter substrate-binding protein [K07335]
  CAETHG_0997: ABC transporter permease [K23535]
  CAETHG_1807: ABC transporter permease [K23535]
  CAETHG_1806: ABC transporter permease [K23536]
  CAETHG_0996: ABC transporter permease [K23536]
  CAETHG_1808: ABC transporter ATP-binding protein [K23537]
  CAETHG_0998: ABC transporter ATP-binding protein [K23537]
  CAETHG_2235: sugar ABC transporter substrate-binding protein [K10439]
  CAETHG_2237: ribose ABC transporter permease [K10440]
  CAETHG_2236: sugar ABC transporter ATP-binding protein [K10441; EC 7.5.2.7]
  CAETHG_1385: ABC transporter substrate-binding protein [K23508]
  yjfF (CAETHG_1382): sugar ABC transporter permease YjfF [K23509]
  CAETHG_1383: ABC transporter permease [K23509]
  CAETHG_1384: sugar ABC transporter ATP-binding protein [K10820; EC 7.5.2.9]
  CAETHG_2989: galactose ABC transporter substrate-binding protein [K10540]
  CAETHG_3321: phosphate ABC transporter substrate-binding protein [K02040]
  pstC (CAETHG_3322): phosphate ABC transporter permease subunit PstC [K02037]
  pstA (CAETHG_3323): phosphate ABC transporter permease PstA [K02038]
  pstB (CAETHG_3324): phosphate ABC transporter ATP-binding protein PstB [K02036; EC 7.3.2.1]
  CAETHG_0891: transporter substrate-binding domain-containing protein [K16961]
  CAETHG_0890: amino acid ABC transporter permease [K16962]
  CAETHG_0889: amino acid ABC transporter ATP-binding protein [K16963]
  CAETHG_1138: MetQ/NlpA family ABC transporter substrate-binding protein [K02073]
  CAETHG_2726: MetQ/NlpA family ABC transporter substrate-binding protein [K02073]
  CAETHG_2725: ABC transporter permease [K02072]
  CAETHG_2533: ABC transporter permease [K02072]
  CAETHG_2724: ATP-binding cassette domain-containing protein [K02071]
  CAETHG_2532: methionine ABC transporter ATP-binding protein [K02071]
  CAETHG_1550: peptide ABC transporter substrate-binding protein [K15580]
  CAETHG_0318: metal ABC transporter substrate-binding protein [K09815]
  CAETHG_1109: metal ABC transporter permease [K09816]
  CAETHG_1108: metal ABC transporter ATP-binding protein [K09817; EC 7.2.2.20]
  CAETHG_0320: hypothetical protein [K02009]
  cbiM (CAETHG_1219): cobalt transporter CbiM [K02007]
  CAETHG_0321: energy-coupling factor ABC transporter permease [K02007]
  CAETHG_1132: energy-coupling factor transporter transmembrane protein EcfT [K02008]
  cbiQ (CAETHG_0855): cobalt ECF transporter T component CbiQ [K02008]
  CAETHG_1131: energy-coupling factor ABC transporter ATP-binding protein [K02006]
  CAETHG_0854: ATP-binding cassette domain-containing protein [K02006]
  CAETHG_0507: biotin transporter BioY [K03523]
  CAETHG_1916: energy-coupling factor transporter transmembrane protein EcfT [K16785]
  CAETHG_0332: energy-coupling factor transporter transmembrane protein EcfT [K16785]
  CAETHG_1918: energy-coupling factor transporter ATPase [K16786; EC 7.-.-.-]
  CAETHG_1917: energy-coupling factor transporter ATPase [K16787; EC 7.-.-.-]
  CAETHG_4003: substrate-binding domain-containing protein [K10555]
  CAETHG_4001: ABC transporter permease [K10556]
  CAETHG_4002: ABC transporter permease [K10557]
  CAETHG_4000: sugar ABC transporter ATP-binding protein [K10558]
  CAETHG_3609: ABC transporter permease [K09696]
  CAETHG_3610: ATP-binding cassette domain-containing protein [K09697; EC 7.2.2.4]
  CAETHG_2744: ABC transporter permease [K19310]
  CAETHG_2743: ABC transporter permease [K19310]
  CAETHG_2194: ABC transporter permease [K19310]
  CAETHG_2193: ABC transporter permease [K19310]
  CAETHG_2745: ABC transporter ATP-binding protein [K19309]
  CAETHG_2195: ABC transporter ATP-binding protein [K19309]
  CAETHG_1015: ABC transporter permease [K11632]
  CAETHG_3516: ABC transporter permease [K11632]
  CAETHG_3515: ABC transporter ATP-binding protein [K11631]
  CAETHG_1016: ABC transporter ATP-binding protein [K11631]
  CAETHG_3463: ABC transporter permease [K20460]
  CAETHG_3464: ABC transporter permease [K20461]
  CAETHG_3462: ABC transporter ATP-binding protein [K20459]
  CAETHG_3009: lantibiotic immunity ABC transporter MutE/EpiE family permease subunit [K20491]
  CAETHG_0355: lantibiotic immunity ABC transporter MutE/EpiE family permease subunit [K20491]
  CAETHG_0356: lantibiotic immunity ABC transporter MutG family permease subunit [K20492]
  CAETHG_3010: lantibiotic immunity ABC transporter MutG family permease subunit [K20492]
  CAETHG_0354: lantibiotic protection ABC transporter ATP-binding protein [K20490]
  CAETHG_3008: lantibiotic protection ABC transporter ATP-binding protein [K20490]
  CAETHG_2657: ABC transporter permease [K09808]
  CAETHG_2658: ABC transporter ATP-binding protein [K09810; EC 7.6.2.-]
  CAETHG_3507: ABC transporter permease [K19084]
  CAETHG_3506: ABC transporter ATP-binding protein [K19083]
  ftsX (CAETHG_2423): permease-like cell division protein FtsX [K09811]
  ftsE (CAETHG_2422): cell division ATP-binding protein FtsE [K09812]
  CAETHG_4024: ABC transporter ATP-binding protein/permease [K18887]
  CAETHG_2986: ABC transporter ATP-binding protein/permease [K18887]
  CAETHG_0699: ABC transporter ATP-binding protein/permease [K18887]
  CAETHG_3619: ABC transporter ATP-binding protein/permease [K18887]
  CAETHG_2987: ABC transporter ATP-binding protein/permease [K18888]
  CAETHG_3620: ABC transporter ATP-binding protein/permease [K18888]
  CAETHG_0700: ABC transporter ATP-binding protein/permease [K18888]
  CAETHG_4025: ABC transporter ATP-binding protein/permease [K18888]
  abc-f (CAETHG_4036): ABC-F type ribosomal protection protein [K18231]

Name of this pathway: ABC transporters - Clostridium autoethanogenum
KEGG pathway cah02010
Class: Environmental Information Processing > Membrane transport
